# ONIVA05G06030 targets

Organism: Oryza nivara
Source: PlantRegMap
Method: promoter scan with the factor's binding motif, no further support

Genes with the motif in their promoter (1228):
ONIVA10G09200, ONIVA09G00900, ONIVA04G07350, ONIVA06G14850, ONIVA12G17390, ONIVA07G15100, ONIVA07G08450, ONIVA02G13330, ONIVA07G17940, ONIVA07G13760, ONIVA07G14030, ONIVA06G04640, ONIVA01G28700, ONIVA02G10260, ONIVA07G15970, ONIVA04G04570, ONIVA12G03110, ONIVA01G23630, ONIVA01G22570, ONIVA10G19350, ONIVA10G12370, ONIVA01G23980, ONIVA01G20020, ONIVA03G09470, ONIVA07G25400,
ONIVA08G25130, ONIVA06G06190, ONIVA01G07250, ONIVA06G27230, ONIVA03G09390, ONIVA01G26000, ONIVA11G02010, ONIVA04G15020, ONIVA01G42590, ONIVA07G10200, ONIVA06G14880, ONIVA03G28050, ONIVA09G16810, ONIVA07G03980, ONIVA06G20410, ONIVA08G24850, ONIVA06G07680, ONIVA01G34670, ONIVA05G02400, ONIVA06G09570, ONIVA11G09030, ONIVA01G07920, ONIVA12G10030, ONIVA10G00230, ONIVA01G48890,
ONIVA07G21950, ONIVA11G07830, ONIVA03G06370, ONIVA05G00820, ONIVA07G05940, ONIVA03G00380, ONIVA12G15990, ONIVA01G39620, ONIVA02G04190, ONIVA04G25110, ONIVA11G18340, ONIVA04G03520, ONIVA11G07710, ONIVA10G19700, ONIVA03G20340, ONIVA01G01190, ONIVA12G11530, ONIVA06G00530, ONIVA04G13100, ONIVA02G07470, ONIVA02G19130, ONIVA01G32120, ONIVA05G14690, ONIVA04G10180, ONIVA08G16170,
ONIVA10G10090, ONIVA01G26290, ONIVA05G06860, ONIVA04G24490, ONIVA10G03100, ONIVA04G08720, ONIVA01G39760, ONIVA02G23070, ONIVA09G05980, ONIVA10G18740, ONIVA06G30540, ONIVA02G04450, ONIVA02G26710, ONIVA07G00740, ONIVA01G21550, ONIVA03G10750, ONIVA11G10940, ONIVA04G12660, ONIVA10G14920, ONIVA04G29040, ONIVA01G20130, ONIVA06G00140, ONIVA12G13610, ONIVA08G26400, ONIVA08G05780,
ONIVA02G24860, ONIVA02G22410, ONIVA04G05850, ONIVA10G12390, ONIVA02G22380, EPlONIG00000000243, ONIVA10G21370, ONIVA08G08950, ONIVA05G24680, ONIVA01G50440, ONIVA02G36350, EPlONIG00000001856, ONIVA03G29170, ONIVA04G13550, ONIVA01G12010, ONIVA02G38950, ONIVA04G18100, EPlONIG00000001219, ONIVA05G06600, ONIVA06G26120, ONIVA07G23700, ONIVA08G01440, ONIVA04G15730, ONIVA08G23000, ONIVA08G17030,
ONIVA06G03940, ONIVA05G15100, ONIVA12G11380, ONIVA05G09400, ONIVA08G11400, ONIVA05G26380, ONIVA05G27330, ONIVA07G08100, ONIVA06G21720, ONIVA02G09250, EPlONIG00000000030, ONIVA08G13280, ONIVA02G24280, ONIVA08G15690, ONIVA03G39450, ONIVA02G21620, ONIVA05G16630, ONIVA07G13910, ONIVA04G10240, ONIVA02G02940, ONIVA01G20030, ONIVA01G17080, ONIVA12G00140, ONIVA05G00800, ONIVA04G21540,
ONIVA04G15110, ONIVA04G16270, ONIVA05G15990, ONIVA11G05500, ONIVA04G17920, ONIVA01G42330, ONIVA03G30020, ONIVA08G05990, ONIVA06G13940, ONIVA12G10370, ONIVA06G28520, ONIVA01G28870, ONIVA01G18790, ONIVA10G21080, ONIVA07G17330, ONIVA11G09120, ONIVA04G03070, ONIVA05G04160, ONIVA04G06660, ONIVA03G03360, ONIVA07G01150, ONIVA11G20980, EPlONIG00000000173, ONIVA04G20670, ONIVA10G09160,
ONIVA11G05150, ONIVA01G12250, ONIVA04G15430, ONIVA06G13050, ONIVA04G08890, ONIVA01G04420, ONIVA01G09470, ONIVA12G08000, ONIVA01G48670, EPlONIG00000001222, ONIVA04G22560, ONIVA11G11530, ONIVA05G00730, ONIVA04G02270, ONIVA05G02640, ONIVA07G02370, ONIVA10G18980, EPlONIG00000001680, ONIVA05G09090, EPlONIG00000001017, ONIVA02G40620, ONIVA11G20370, ONIVA11G22070, ONIVA11G01810, ONIVA01G20140,
ONIVA04G02950, ONIVA05G02690, ONIVA12G18870, ONIVA08G07190, ONIVA04G22640, ONIVA10G18370, ONIVA09G17340, ONIVA10G13760, ONIVA07G20360, ONIVA02G24950, ONIVA04G16410, ONIVA12G15380, ONIVA08G23070, ONIVA02G02990, EPlONIG00000000330, ONIVA04G05650, ONIVA01G28910, ONIVA06G31300, ONIVA02G36420, ONIVA07G09870, ONIVA09G09910, ONIVA12G06190, ONIVA05G07900, ONIVA02G38140, ONIVA11G04300,
ONIVA11G10880, ONIVA10G20470, ONIVA07G26040, ONIVA11G09240, ONIVA06G29340, ONIVA06G10170, EPlONIG00000000954, ONIVA11G07170, ONIVA07G16710, ONIVA12G10520, ONIVA10G17090, ONIVA02G02800, ONIVA05G27540, EPlONIG00000000698, ONIVA01G49510, ONIVA04G08710, ONIVA04G01150, ONIVA09G11390, ONIVA11G21260, ONIVA02G32690, ONIVA02G02190, ONIVA02G24440, ONIVA02G21150, ONIVA02G19620, ONIVA03G21470,
ONIVA09G20360, ONIVA01G15440, ONIVA08G11620, ONIVA04G05900, ONIVA01G07850, ONIVA09G04290, ONIVA12G03490, ONIVA04G10650, ONIVA04G01600, ONIVA01G42910, ONIVA02G14850, ONIVA03G01680, ONIVA06G04960, EPlONIG00000000175, ONIVA05G23130, ONIVA08G22890, ONIVA02G40790, ONIVA01G15830, ONIVA12G14360, ONIVA06G26220, ONIVA05G18730, ONIVA01G25350, ONIVA12G04600, ONIVA11G11360, ONIVA12G02110,
ONIVA02G39060, ONIVA12G18430, ONIVA02G05910, ONIVA07G15210, ONIVA03G03160, ONIVA03G38540, ONIVA08G17010, ONIVA03G41520, ONIVA04G12140, ONIVA09G17020, ONIVA01G23540, ONIVA05G27200, ONIVA06G06050, ONIVA10G10560, ONIVA06G23380, ONIVA03G01380, ONIVA12G03180, ONIVA07G05420, ONIVA08G06190, ONIVA06G02210, EPlONIG00000000439, ONIVA10G18870, ONIVA10G08670, ONIVA02G24180, ONIVA12G11030,
ONIVA04G20420, ONIVA12G04860, ONIVA12G10840, ONIVA06G19040, ONIVA10G09390, ONIVA03G15080, ONIVA09G17260, ONIVA11G01360, ONIVA03G43790, ONIVA02G32530, ONIVA01G09280, ONIVA08G26970, ONIVA10G20510, ONIVA09G03380, ONIVA12G04920, ONIVA11G15070, ONIVA12G12490, ONIVA01G24630, ONIVA07G17320, ONIVA01G13360, ONIVA03G42910, ONIVA01G23860, ONIVA07G08770, EPlONIG00000001357, ONIVA02G30230,
ONIVA01G24610, ONIVA08G04780, ONIVA01G50750, ONIVA07G26970, ONIVA08G17540, ONIVA01G45960, ONIVA11G20730, ONIVA02G14970, ONIVA05G14940, ONIVA04G20600, ONIVA09G17790, ONIVA01G28660, ONIVA11G10920, ONIVA12G13830, ONIVA05G27900, ONIVA01G45250, ONIVA09G01910, ONIVA05G18130, ONIVA05G26310, ONIVA12G14560, ONIVA05G27320, ONIVA03G20050, ONIVA11G06930, ONIVA09G01410, ONIVA03G21390,
EPlONIG00000000709, ONIVA07G16890, ONIVA06G22990, ONIVA06G10400, ONIVA09G12680, ONIVA08G26540, ONIVA06G27380, ONIVA07G23730, ONIVA12G05700, ONIVA01G33680, ONIVA03G42250, ONIVA11G01910, ONIVA01G00170, ONIVA02G06120, ONIVA08G24120, ONIVA10G14400, ONIVA08G14040, ONIVA05G24300, ONIVA11G04920, ONIVA01G45010, ONIVA11G16590, ONIVA10G18300, ONIVA03G30310, ONIVA10G20800, ONIVA01G14060,
ONIVA07G21650, ONIVA03G11890, ONIVA09G15930, ONIVA10G01550, ONIVA01G27580, ONIVA01G43430, ONIVA10G19160, ONIVA01G18270, ONIVA04G00310, ONIVA05G15750, ONIVA03G31340, ONIVA01G16610, ONIVA07G22030, ONIVA01G10420, ONIVA01G16280, ONIVA06G21850, ONIVA01G50020, ONIVA11G17780, ONIVA05G05750, ONIVA01G48740, ONIVA06G23050, ONIVA04G18610, ONIVA02G38330, ONIVA11G19270, ONIVA02G18010,
ONIVA02G35170, ONIVA09G03200, ONIVA01G42630, ONIVA07G09560, ONIVA11G16760, ONIVA04G00820, ONIVA02G09810, ONIVA03G35490, EPlONIG00000001749, ONIVA01G25090, ONIVA02G05050, ONIVA03G38660, ONIVA02G21550, ONIVA09G19280, ONIVA08G04250, ONIVA04G02960, ONIVA04G18920, ONIVA10G12010, ONIVA12G00960, ONIVA04G00780, ONIVA06G01290, ONIVA01G39650, ONIVA08G02670, ONIVA03G22490, ONIVA01G24920,
ONIVA08G03430, ONIVA11G07980, ONIVA08G20880, ONIVA03G25030, ONIVA04G26190, ONIVA02G25120, ONIVA05G24020, ONIVA08G03740, ONIVA02G22710, EPlONIG00000001574, ONIVA12G16980, ONIVA12G09770, ONIVA02G14310, ONIVA06G19250, ONIVA11G13850, ONIVA06G04650, ONIVA12G07530, ONIVA04G14070, ONIVA01G51810, ONIVA06G12930, ONIVA08G26570, ONIVA08G03540, ONIVA04G07920, ONIVA01G18880, ONIVA10G05130,
ONIVA10G09810, ONIVA11G00520, ONIVA11G19780, ONIVA09G16970, ONIVA06G12990, ONIVA05G14560, ONIVA09G14150, ONIVA03G02990, ONIVA11G17420, ONIVA01G00380, ONIVA03G43370, ONIVA06G05930, ONIVA03G25750, ONIVA03G27360, EPlONIG00000000024, ONIVA02G29210, ONIVA10G09310, ONIVA11G02820, ONIVA02G09780, ONIVA04G14980, ONIVA12G07520, ONIVA06G05200, EPlONIG00000001719, ONIVA03G34070, ONIVA02G32410,
ONIVA12G13920, ONIVA01G06910, ONIVA08G06250, ONIVA11G04950, ONIVA01G46670, ONIVA02G27240, ONIVA05G18220, ONIVA07G19900, ONIVA05G14870, ONIVA08G02500, ONIVA02G13650, ONIVA07G19710, EPlONIG00000000933, ONIVA10G20890, ONIVA01G49160, ONIVA02G25870, ONIVA01G45910, ONIVA02G34430, ONIVA06G15160, ONIVA12G04990, ONIVA01G44600, ONIVA08G05360, ONIVA03G18400, ONIVA04G26330, ONIVA03G33190,
ONIVA07G04410, ONIVA11G16160, ONIVA11G14850, ONIVA11G21330, ONIVA05G11040, ONIVA11G09950, ONIVA06G21530, ONIVA12G04220, ONIVA03G02010, ONIVA05G25130, ONIVA09G07330, ONIVA05G15190, ONIVA01G33420, EPlONIG00000000485, ONIVA04G17560, ONIVA07G11990, ONIVA03G31030, ONIVA08G19430, ONIVA07G00760, ONIVA04G29380, ONIVA07G13260, ONIVA01G01980, ONIVA10G09560, ONIVA06G15190, ONIVA06G15040,
ONIVA10G18310, ONIVA06G22160, ONIVA08G23530, EPlONIG00000001779, ONIVA02G14010, ONIVA04G23760, ONIVA01G50910, ONIVA10G06480, EPlONIG00000001868, ONIVA03G26580, EPlONIG00000000352, ONIVA03G18950, ONIVA01G51010, ONIVA10G06100, ONIVA06G13190, ONIVA08G12630, ONIVA09G09110, ONIVA03G06160, ONIVA01G37670, ONIVA04G24220, ONIVA07G01290, ONIVA12G12260, ONIVA07G24010, ONIVA11G16570, ONIVA07G14190,
ONIVA11G20800, ONIVA03G13070, ONIVA05G08030, ONIVA11G11630, ONIVA01G38770, ONIVA06G01140, ONIVA02G26010, ONIVA08G18240, ONIVA12G17760, ONIVA05G00510, ONIVA01G06350, EPlONIG00000001888, ONIVA10G09320, ONIVA12G16410, ONIVA04G23940, ONIVA06G09060, ONIVA01G36770, ONIVA03G16860, ONIVA09G03530, ONIVA10G19370, ONIVA11G09850, EPlONIG00000001820, ONIVA01G10980, ONIVA03G21400, ONIVA07G16280,
ONIVA09G17390, ONIVA11G15050, ONIVA01G18830, ONIVA03G34710, ONIVA02G27890, ONIVA08G05820, ONIVA07G05800, ONIVA06G15030, ONIVA04G11580, ONIVA05G07000, ONIVA06G22230, ONIVA03G19790, ONIVA12G15180, ONIVA03G15490, ONIVA06G05960, ONIVA11G02210, ONIVA06G25380, ONIVA12G07130, ONIVA07G11310, EPlONIG00000001036, ONIVA03G28720, ONIVA03G13110, ONIVA01G26460, ONIVA11G03490, ONIVA09G10470,
ONIVA06G10180, ONIVA04G04890, ONIVA04G06260, ONIVA08G06010, ONIVA02G14290, ONIVA10G02620, ONIVA06G22550, ONIVA10G18440, ONIVA03G34740, ONIVA07G26120, ONIVA01G48170, ONIVA02G01960, ONIVA09G06660, ONIVA06G27240, ONIVA07G04360, ONIVA03G11520, ONIVA01G34240, ONIVA09G04260, ONIVA05G24930, ONIVA09G18520, ONIVA07G23160, ONIVA11G09530, ONIVA03G24530, ONIVA09G00970, ONIVA02G22080,
ONIVA01G25620, ONIVA06G03050, ONIVA11G13330, ONIVA12G18330, EPlONIG00000000475, ONIVA12G06980, ONIVA07G17860, ONIVA07G12090, ONIVA07G03780, ONIVA03G38240, ONIVA06G05550, ONIVA01G22290, ONIVA03G30300, ONIVA01G30570, ONIVA08G06080, ONIVA01G18480, ONIVA01G12140, EPlONIG00000000575, ONIVA03G26620, ONIVA08G15240, ONIVA03G06620, ONIVA01G07890, ONIVA06G06790, ONIVA02G25970, ONIVA04G07610,
ONIVA10G13960, ONIVA05G20180, ONIVA01G12150, ONIVA07G11620, ONIVA01G04580, ONIVA06G17310, ONIVA10G03530, ONIVA01G15480, ONIVA02G24170, ONIVA02G29360, ONIVA11G07340, ONIVA07G01940, ONIVA02G20940, ONIVA05G05350, ONIVA05G24190, ONIVA08G11720, ONIVA10G18400, ONIVA01G07870, ONIVA10G05380, ONIVA03G08490, ONIVA11G14000, ONIVA03G09630, ONIVA08G26980, ONIVA03G31120, ONIVA02G16710,
ONIVA05G25040, ONIVA07G05300, ONIVA03G27270, ONIVA02G08030, ONIVA07G23060, ONIVA01G07050, ONIVA02G04510, ONIVA03G21620, EPlONIG00000001833, ONIVA05G01630, ONIVA01G44570, ONIVA02G12650, ONIVA05G04470, ONIVA03G26390, ONIVA03G09250, ONIVA03G42740, ONIVA10G19850, ONIVA04G08850, ONIVA06G08530, ONIVA03G06390, ONIVA05G24310, ONIVA07G07790, ONIVA12G16030, ONIVA05G24410, ONIVA01G27900,
ONIVA08G02470, ONIVA03G32780, ONIVA05G04330, ONIVA01G33190, ONIVA01G33370, ONIVA10G20340, ONIVA07G26070, ONIVA08G11000, ONIVA09G08770, ONIVA07G23800, ONIVA05G29350, ONIVA03G38700, ONIVA05G05570, ONIVA02G21990, ONIVA04G11930, ONIVA09G05570, ONIVA02G29330, ONIVA04G06530, EPlONIG00000000206, ONIVA03G19540, ONIVA02G30590, ONIVA08G22870, ONIVA07G03710, ONIVA11G20810, ONIVA08G11490,
ONIVA05G23360, ONIVA03G29770, ONIVA03G18390, ONIVA02G04690, ONIVA12G07930, ONIVA11G01580, ONIVA11G02120, ONIVA12G16920, ONIVA03G08520, ONIVA05G30210, ONIVA03G24240, ONIVA11G21040, ONIVA03G39540, ONIVA02G24490, ONIVA02G37250, ONIVA07G14110, ONIVA02G29180, ONIVA03G05780, EPlONIG00000001224, ONIVA02G05470, ONIVA10G15960, ONIVA06G22190, ONIVA06G27430, ONIVA02G34970, ONIVA04G06770,
ONIVA06G28870, ONIVA03G34730, ONIVA01G48540, ONIVA06G12360, ONIVA07G05780, ONIVA06G25620, ONIVA05G17570, ONIVA03G43020, ONIVA11G07790, ONIVA03G06000, ONIVA09G17100, ONIVA12G15540, ONIVA10G08680, ONIVA12G08120, ONIVA04G29990, ONIVA01G30940, ONIVA01G35290, ONIVA02G32850, ONIVA01G47960, ONIVA02G28270, EPlONIG00000001545, EPlONIG00000001956, ONIVA10G00140, ONIVA03G38360, ONIVA07G17610,
ONIVA07G20520, ONIVA10G01990, ONIVA10G08350, ONIVA03G12350, ONIVA07G12310, ONIVA05G04840, EPlONIG00000001421, ONIVA09G00100, ONIVA01G37070, ONIVA12G18650, ONIVA10G08770, ONIVA03G34480, ONIVA03G23030, ONIVA07G06580, ONIVA01G01770, ONIVA03G09460, ONIVA03G35050, ONIVA12G02300, ONIVA12G06620, ONIVA04G10200, EPlONIG00000001162, ONIVA04G04860, ONIVA02G36860, ONIVA08G03160, ONIVA08G11220,
EPlONIG00000000748, ONIVA01G12420, ONIVA03G21750, ONIVA08G23100, ONIVA01G16860, ONIVA01G49490, EPlONIG00000000202, ONIVA12G07370, ONIVA08G26360, EPlONIG00000000559, ONIVA03G43720, ONIVA05G16400, ONIVA08G20890, EPlONIG00000000465, ONIVA01G17630, ONIVA08G04700, ONIVA08G07830, ONIVA08G00970, ONIVA04G28380, ONIVA05G02540, ONIVA06G20240, EPlONIG00000000710, ONIVA03G08100, ONIVA09G06450, ONIVA04G26930,
ONIVA12G13150, ONIVA01G42300, ONIVA05G05590, ONIVA01G03940, ONIVA01G40230, ONIVA01G22010, ONIVA01G23100, ONIVA12G03210, ONIVA09G03280, ONIVA07G21150, ONIVA11G17900, ONIVA02G22010, ONIVA12G13140, ONIVA04G28100, ONIVA07G18240, EPlONIG00000001952, ONIVA06G18380, ONIVA03G14910, ONIVA12G09950, ONIVA12G14660, ONIVA01G19150, ONIVA12G15690, ONIVA11G04850, ONIVA02G09320, ONIVA05G09640,
ONIVA09G04330, ONIVA10G15040, ONIVA09G04640, ONIVA08G03980, ONIVA01G50270, ONIVA12G17220, ONIVA11G15810, ONIVA05G18680, ONIVA06G01100, ONIVA01G40810, ONIVA07G15910, ONIVA03G08880, ONIVA03G42500, ONIVA01G11180, ONIVA03G01550, ONIVA01G12560, ONIVA05G02780, ONIVA10G02980, ONIVA02G40910, ONIVA11G08830, ONIVA10G11420, ONIVA08G08540, ONIVA01G03250, ONIVA06G10320, ONIVA12G16420,
ONIVA03G38750, ONIVA01G13330, ONIVA05G17390, ONIVA06G21920, ONIVA07G23680, ONIVA01G16570, ONIVA12G16330, ONIVA04G00830, ONIVA07G23260, ONIVA03G19010, ONIVA02G09040, ONIVA06G06120, ONIVA03G33000, ONIVA06G06200, ONIVA07G12330, ONIVA07G26500, ONIVA07G00290, ONIVA06G06290, ONIVA11G04530, ONIVA10G09210, ONIVA03G01090, ONIVA01G13630, ONIVA02G09790, ONIVA09G00520, ONIVA06G25690,
ONIVA02G13180, ONIVA10G08890, ONIVA12G00730, ONIVA02G03800, EPlONIG00000000125, ONIVA03G08560, ONIVA11G17400, ONIVA12G15550, ONIVA02G38110, ONIVA04G03710, ONIVA03G22700, ONIVA03G22230, ONIVA08G12920, ONIVA04G02190, ONIVA02G30250, ONIVA05G07640, ONIVA08G17040, ONIVA03G02050, ONIVA10G21110, ONIVA12G06220, ONIVA09G15500, EPlONIG00000001578, ONIVA03G36210, ONIVA11G08240, ONIVA01G15740,
ONIVA02G11300, ONIVA12G03930, ONIVA03G33420, ONIVA05G14050, EPlONIG00000001776, ONIVA03G08400, ONIVA01G19120, ONIVA08G25750, ONIVA06G13610, ONIVA10G02580, ONIVA09G17190, ONIVA04G16510, ONIVA03G32730, ONIVA07G01270, ONIVA09G10740, EPlONIG00000000273, ONIVA03G40610, ONIVA01G01970, ONIVA02G01160, ONIVA11G11170, ONIVA12G15780, ONIVA07G05560, ONIVA05G12930, ONIVA04G12030, ONIVA02G17830,
ONIVA04G26790, EPlONIG00000000058, ONIVA03G21870, ONIVA12G04000, ONIVA11G09160, ONIVA05G07580, ONIVA09G18990, ONIVA03G36990, ONIVA11G22960, ONIVA09G08500, ONIVA03G25980, ONIVA12G14150, ONIVA11G04410, ONIVA03G11470, ONIVA09G04420, EPlONIG00000001894, ONIVA09G20920, ONIVA05G23530, ONIVA02G29170, ONIVA09G01920, ONIVA08G06800, ONIVA06G12440, ONIVA03G43690, ONIVA10G18080, ONIVA02G36690,
ONIVA01G10920, ONIVA01G14190, ONIVA06G28450, ONIVA01G17180, ONIVA12G11270, ONIVA07G09420, ONIVA11G13130, ONIVA06G04600, ONIVA04G18420, ONIVA02G06670, ONIVA03G30760, ONIVA11G05400, ONIVA11G22020, ONIVA11G19640, ONIVA12G18790, ONIVA07G03920, ONIVA03G09860, ONIVA10G19360, EPlONIG00000001468, ONIVA10G16840, ONIVA01G25610, ONIVA02G17480, ONIVA02G22500, ONIVA06G20690, ONIVA03G22340,
ONIVA04G04540, ONIVA10G06800, ONIVA04G01300, ONIVA01G24800, ONIVA05G09230, ONIVA02G37030, ONIVA10G20940, ONIVA05G14040, ONIVA10G14470, ONIVA06G12560, ONIVA01G47060, ONIVA03G35700, ONIVA01G11580, ONIVA06G22070, ONIVA11G13700, EPlONIG00000000229, ONIVA11G08250, ONIVA02G37110, ONIVA08G15450, EPlONIG00000000890, ONIVA10G00570, ONIVA12G10830, ONIVA01G51050, ONIVA03G12570, ONIVA07G25800,
ONIVA12G16040, ONIVA12G05400, ONIVA06G15830, EPlONIG00000001151, ONIVA03G41580, ONIVA08G02750, ONIVA04G00750, ONIVA02G09620, ONIVA06G02900, ONIVA07G19100, ONIVA04G02180, ONIVA02G07520, ONIVA12G13100, ONIVA07G06570, ONIVA02G10110, ONIVA10G19080, ONIVA02G06010, ONIVA05G00080, ONIVA09G03750, ONIVA08G05680, ONIVA08G04200, ONIVA09G00590, ONIVA03G21850, ONIVA01G13900, ONIVA08G11330,
ONIVA01G01290, ONIVA01G12030, ONIVA02G01380, ONIVA01G01200, ONIVA11G10630, ONIVA06G28530, ONIVA07G11790, ONIVA01G11000, ONIVA03G36770, ONIVA05G04020, ONIVA12G15090, ONIVA12G08990, ONIVA06G11600, ONIVA05G00010, ONIVA11G06740, ONIVA02G15650, ONIVA10G02190, ONIVA10G00090, ONIVA05G15260, ONIVA03G07260, ONIVA06G14120, ONIVA03G05510, ONIVA04G26610, ONIVA03G31450, ONIVA10G12170,
ONIVA11G22050, ONIVA01G40040, ONIVA03G23940, ONIVA11G21960, ONIVA08G02760, ONIVA03G31760, ONIVA12G16930, ONIVA02G00560, ONIVA04G24580, ONIVA05G24700, ONIVA02G24840, ONIVA02G38250, ONIVA04G14970, ONIVA01G10630, ONIVA10G20620, ONIVA05G16620, ONIVA05G16850, ONIVA05G16200, ONIVA08G19990, ONIVA07G23280, ONIVA12G04320, ONIVA01G04720, ONIVA12G02530, EPlONIG00000000463, ONIVA03G23860,
ONIVA01G19750, EPlONIG00000000005, ONIVA06G21980, ONIVA05G29560, ONIVA08G20840, ONIVA02G06350, ONIVA11G15080, ONIVA09G04770, ONIVA06G05460, ONIVA02G23730, ONIVA05G04700, ONIVA05G23590, ONIVA02G24350, ONIVA11G06270, EPlONIG00000001844, EPlONIG00000001754, ONIVA01G18100, ONIVA01G11490, EPlONIG00000000111, ONIVA06G13440, ONIVA03G02690, ONIVA11G17950, ONIVA04G02160, ONIVA08G09420, ONIVA08G04980,
ONIVA01G04990, ONIVA02G03480, ONIVA02G30470, ONIVA09G08530, ONIVA07G03800, EPlONIG00000000747, EPlONIG00000001586, ONIVA08G06870, ONIVA03G35480, ONIVA05G08350, ONIVA01G12930, ONIVA02G24910, EPlONIG00000001587, ONIVA06G02200, ONIVA07G11340, ONIVA05G29340, ONIVA05G18120, ONIVA02G17410, ONIVA06G27340, ONIVA02G07830, ONIVA06G14950, ONIVA03G38170, ONIVA06G02370, ONIVA10G11050, ONIVA06G21070,
ONIVA12G14570, ONIVA01G08030, ONIVA01G25120, ONIVA01G43450, EPlONIG00000000045, ONIVA02G40850, ONIVA12G18800, ONIVA02G25750, ONIVA12G01360, ONIVA10G02780, ONIVA09G07670, ONIVA04G16500, ONIVA05G15310, ONIVA06G12670, ONIVA12G06890, ONIVA11G01630, EPlONIG00000001713, ONIVA07G17460, ONIVA08G00080, EPlONIG00000001809, ONIVA12G18930, ONIVA02G01610, ONIVA10G12970, ONIVA01G50110, ONIVA05G21480,
ONIVA05G28500, ONIVA02G26390, ONIVA09G13900, ONIVA02G10550, ONIVA02G07140, ONIVA03G11440, EPlONIG00000000952, ONIVA01G04000, ONIVA06G09170, ONIVA09G17030, ONIVA12G07150, ONIVA01G05900, ONIVA02G21100, ONIVA10G10130, ONIVA02G24560, ONIVA01G10150, ONIVA05G12640, ONIVA01G36970, ONIVA04G29650, ONIVA12G03980, ONIVA07G21420, ONIVA09G19330, ONIVA11G16630, ONIVA12G04330, ONIVA10G19740,
ONIVA03G14430, ONIVA06G13540, EPlONIG00000000939, ONIVA05G11060, ONIVA06G16210, ONIVA02G38360, ONIVA08G12480, ONIVA09G10010, ONIVA06G26590, ONIVA12G00760, ONIVA07G15760, ONIVA01G48340, ONIVA09G11490, ONIVA05G10020, ONIVA03G17000, ONIVA03G35710, ONIVA01G45710, ONIVA06G05740, ONIVA07G05030, ONIVA10G21700, ONIVA05G17940, ONIVA03G34720, ONIVA03G05730, ONIVA01G05480, ONIVA12G01840,
ONIVA12G18530, ONIVA02G06830, ONIVA03G27750
